Monobactam biosynthesis - Thermomicrobium roseum
KEGG pathway tro00261
Organism: Thermomicrobium roseum (Prokaryotes > Bacteria > Thermomicrobiota > Thermomicrobium)
The steps and any description are KEGG's general ones. This genome's genes are matched to them by orthology.
Only part of this genome's gene assignments is listed here.
Class: Metabolism > Biosynthesis of other secondary metabolites

[Reactions]
- L-Aspartate => 4-Phospho-L-aspartate. ATP + L-Aspartate <=> ADP + 4-Phospho-L-aspartate (R00480, EC 2.7.2.4). Catalysed by aspartate kinase: trd_A0414.
- Pyruvate + L-Aspartate 4-semialdehyde => (2S,4S)-4-Hydroxy-2,3,4,5-tetrahydrodipicolinate. L-Aspartate 4-semialdehyde + Pyruvate <=> (2S,4S)-4-Hydroxy-2,3,4,5-tetrahydrodipicolinate + H2O (R10147, EC 4.3.3.7). Catalysed by 4-hydroxy-tetrahydrodipicolinate synthase: dapA (trd_0414).
- (2S,4S)-4-Hydroxy-2,3,4,5-tetrahydrodipicolinate => 2,3,4,5-Tetrahydrodipicolinate. 2,3,4,5-Tetrahydrodipicolinate + NAD+ + H2O <=> (2S,4S)-4-Hydroxy-2,3,4,5-tetrahydrodipicolinate + NADH + H+ (R04198, EC 1.17.1.8). Catalysed by 4-hydroxy-tetrahydrodipicolinate reductase: dapB (trd_0413).
- (2S,4S)-4-Hydroxy-2,3,4,5-tetrahydrodipicolinate => 2,3,4,5-Tetrahydrodipicolinate. 2,3,4,5-Tetrahydrodipicolinate + NADP+ + H2O <=> (2S,4S)-4-Hydroxy-2,3,4,5-tetrahydrodipicolinate + NADPH + H+ (R04199, EC 1.17.1.8). Catalysed by 4-hydroxy-tetrahydrodipicolinate reductase: dapB.

[Other genes on the map]
- asd (trd_0366): aspartate-semialdehyde dehydrogenase [K00133; EC 1.2.1.11]
